Carotenoid biosynthesis

Organism: Coffea canephora
Source: Plant Reactome R-CCN-1119449; GO: carotenoid biosynthetic process (GO:0016117)

Inferred computationally, by protein orthology, from the curated rice pathway; names of forms and residue numbers follow that pathway's proteins.

Part of: Secondary metabolism

Steps, following the curated links (steps without a link are placed after those that make their inputs):

Step 1. Carotene 7,8-desaturase
Equation: O2 + hydrogen donor + neurosporene => hydrogen acceptor + trans-lycopene + H2O
Compartment: plastid stroma
Catalysed by: GSCOC_T00027499001, 9,9'-di-cis-zeta-carotene desaturase activity (EC 1.3.5.6)
Where:
  trans-lycopene = lycopene
Leads to: step 2

Step 2. trans-lycopene->gamma-carotene
Equation: trans-lycopene => gamma-carotene
Compartment: plastid stroma
Catalysed by: GSCOC_T00037539001
Leads to: step 3

Step 3. gamma-carotene->beta-carotene
Equation: gamma-carotene => beta-carotene
Compartment: plastid stroma
Catalysed by: GSCOC_T00037539001

Step 4. zeaxanthin+NAD(P)H+H++O2->antheraxanthin+NAD(P)++H2O
Equation: zeaxanthin + NAD(P)H + O2 + H+ => antheraxanthin + NAD(P)+ + H2O
Compartment: plastid stroma
Where:
  NAD(P)H = any of NADH, NADPH
  NAD(P)+ = any of NAD+, NADP+
Leads to: step 5

Step 5. antheraxanthin+NAD(P)H+H++O2->violaxanthin+NAD(P)++H2O
Equation: antheraxanthin + NAD(P)H + O2 + H+ => violaxanthin + NAD(P)+ + H2O
Compartment: plastid stroma
Catalysed by: GSCOC_T00039893001, zeaxanthin epoxidase activity (EC 1.14.15.21)
Where:
  violaxanthin = all-trans-violaxanthin
Leads to: step 6

Step 6. violaxanthin+L-ascorbate->antheraxanthin+L-dehydro-ascorbate+H2O
Equation: violaxanthin + L-ascorbate => antheraxanthin + L-dehydro-ascorbate + H2O
Compartment: plastid stroma
Catalysed by: Homologues of violaxanthin de-epoxidase (LOC_OS01G51860.1) [cytosol], violaxanthin de-epoxidase activity (EC 1.23.5.1)
Where:
  Homologues of violaxanthin de-epoxidase (LOC_OS01G51860.1) = any of GSCOC_T00037558001, GSCOC_T00037289001
Leads to: step 5

Step 7. Geranylgeranyl-diphosphate geranylgeranyltransferase
Equation: 2 geranylgeranyl diphosphate => prephytoene diphosphate + PPi
Compartment: plastid stroma
Catalysed by: GSCOC_T00006051001, 15-cis-phytoene synthase activity
Where:
  geranylgeranyl diphosphate = 2-trans,6-trans,10-trans-geranylgeranyl diphosphate
  prephytoene diphosphate = (1R,2R,3R)-prephytoene diphosphate
Leads to: step 8

Step 8. prephytoene diphosphate->phytoene+diphosphate
Equation: prephytoene diphosphate => phytoene + PPi
Compartment: plastid stroma
Catalysed by: GSCOC_T00006051001, 15-cis-phytoene synthase activity
Where:
  phytoene = all-trans-phytoene

Step 9. delta-carotene->alpha-carotene
Equation: delta-carotene => alpha-carotene
Compartment: plastid stroma
Catalysed by: GSCOC_T00037539001

Step 10. zeinoxanthin+NADPH+O2->lutein+NADP++H2O
Equation: zeinoxanthin + O2 + NADPH => lutein + H2O + NADP+
Compartment: plastid stroma
Catalysed by: GSCOC_T00042993001

Participating genes (7): GSCOC_T00006051001, GSCOC_T00027499001, GSCOC_T00037289001, GSCOC_T00037539001, GSCOC_T00037558001, GSCOC_T00039893001, GSCOC_T00042993001